Phenylalanine, tyrosine and tryptophan biosynthesis in Aquipseudomonas alcaligenes
Subsystem of KBase model GCF_001597285.1, a genome-scale metabolic model of Aquipseudomonas alcaligenes. It holds 19 reactions and 19 genes.
The model file names no subsystems; reactions are grouped by the subsystem or pathway that their identifiers have in BiGG, VMH, KEGG or MetaCyc, so a group may be only a fragment of its pathway.

1. ATP:shikimate 3-phosphotransferase (rxn01739_c0), EC 2.7.1.71
   ATP + Shikimate ⇌ ADP + H+ + 3-phosphoshikimate  (cytosol)
   Genes: aroK

2. Phosphoenolpyruvate:3-phosphoshikimate 5-O-(1-carboxyvinyl)-transferase (rxn02476_c0), EC 2.5.1.19
   Phosphoenolpyruvate + 3-phosphoshikimate ⇌ Phosphate + 5-O--1-Carboxyvinyl-3-phosphoshikimate  (cytosol)
   Genes: A0T30_RS15195

3. 5-O-(1-Carboxyvinyl)-3-phosphoshikimate phosphate-lyase (chorismate-forming) (rxn01255_c0), EC 4.2.3.5
   5-O--1-Carboxyvinyl-3-phosphoshikimate → Phosphate + Chorismate  (cytosol)
   Genes: aroC

4. Chorismate pyruvate-lyase (amino-accepting) (rxn00727_c0), EC 4.1.3.27
   L-Glutamine + Chorismate → Pyruvate + L-Glutamate + H+ + Anthranilate  (cytosol)
   Genes: A0T30_RS20005 and trpE

5. N-(5-Phospho-D-ribosyl)anthranilate:pyrophosphate phosphoribosyl-transferase (rxn00791_c0), EC 2.4.2.18
   Anthranilate + PRPP → PPi + H+ + N-5-phosphoribosyl-anthranilate  (cytosol)
   Genes: trpD

6. N-(5-Phospho-beta-D-ribosyl)anthranilate ketol-isomerase (rxn02508_c0), EC 5.3.1.24
   N-5-phosphoribosyl-anthranilate ⇌ 1-(2-carboxyphenylamino)-1-deoxyribulose 5-phosphate  (cytosol)
   Genes: A0T30_RS09465

7. 1-(2-Carboxyphenylamino)-1-deoxy-D-ribulose-5-phosphate carboxy-lyase(cyclizing) (rxn02507_c0), EC 4.1.1.48
   H+ + 1-(2-carboxyphenylamino)-1-deoxyribulose 5-phosphate → H2O + CO2 + Indoleglycerol phosphate  (cytosol)
   Genes: trpC

8. (1S,2R)-1-C-(indol-3-yl)glycerol 3-phosphate D-glyceraldehyde-3-phosphate-lyase (rxn01682_c0), EC 4.1.2.8, 4.2.1.20
   Indoleglycerol phosphate ⇌ Glyceraldehyde3-phosphate + indol  (cytosol)
   Genes: trpB and trpA

9. L-serine hydro-lyase (adding indole; L-tryptophan-forming) (rxn00474_c0), EC 4.2.1.122, 4.2.1.20
   L-Serine + indol → H2O + L-Tryptophan  (cytosol)
   Genes: trpB and trpA

10. chorismate pyruvate-lyase (amino-accepting; anthranilate-forming) (rxn00726_c0), EC 4.1.3.27
   NH3 + Chorismate → H2O + Pyruvate + H+ + Anthranilate  (cytosol)
   Genes: A0T30_RS20005 and trpE

11. Chorismate pyruvatemutase (rxn01256_c0), EC 5.4.99.5
   Chorismate → Prephenate  (cytosol)

12. Prephenate:NAD+ oxidoreductase(decarboxylating) (rxn01268_c0), EC 1.3.1.12
   NAD + Prephenate → NADH + CO2 + p-hydroxyphenylpyruvate  (cytosol)
   Genes: A0T30_RS15195

13. Prephenate:NADP+ oxidoreductase(decarboxylating) (rxn01269_c0), EC 1.3.1.13
   NADP + Prephenate → NADPH + CO2 + p-hydroxyphenylpyruvate  (cytosol)
   Genes: A0T30_RS15195

14. prephenate hydro-lyase (decarboxylating; phenylpyruvate-forming) (rxn01000_c0), EC 4.2.1.51, 4.2.1.91
   H+ + Prephenate → H2O + CO2 + Phenylpyruvate  (cytosol)
   Genes: pheA

15. L-arogenate:2-oxoglutarate aminotransferase (rxn01270_c0), EC 2.6.1.57, 2.6.1.78
   Oxaloacetate + Pretyrosine ⇌ L-Aspartate + Prephenate  (cytosol)
   Genes: A0T30_RS09330 or hisC

16. Shikimate:NADP+ 3-oxidoreductase (rxn01740_c0), EC 1.1.1.25, 1.1.1.282
   NADP + Shikimate ⇌ NADPH + H+ + 3-Dehydroshikimate  (cytosol)
   Genes: aroE

17. Phosphoenolpyruvate:D-erythrose-4-phosphate C-(1-carboxyvinyl)transferase (phosphate hydrolysing, 2-carboxy-2-oxoethyl-forming) (rxn01332_c0), EC 2.5.1.54, 4.1.2.15
   H2O + Phosphoenolpyruvate + D-Erythrose4-phosphate → Phosphate + DAHP  (cytosol)
   Genes: A0T30_RS12185 and A0T30_RS08910 and A0T30_RS13955

18. 2-Dehydro-3-deoxy-D-arabino-heptonate 7-phosphate phosphate-lyase (cyclyzing) (rxn02212_c0), EC 4.2.3.4
   DAHP → Phosphate + 5-Dehydroquinate  (cytosol)
   Genes: aroB

19. 3-Dehydroquinate hydro-lyase (rxn02213_c0), EC 4.2.1.10
   5-Dehydroquinate → H2O + 3-Dehydroshikimate  (cytosol)
   Genes: aroQ